Succinyl-CoA degradation in Vireo altiloquus

Class: Ketone metabolism. Proteins placed by automatic annotation (unreviewed entries).

Sub-pathway: acetoacetyl-CoA from succinyl-CoA
Step 1 of 1: 3-oxoacid CoA-transferase (EC 2.8.3.5). Genes: Oxct1 (VIRALT_R13484, A0A7K5LC22)
  a 3-oxo acid + succinyl-CoA = a 3-oxoacyl-CoA + succinate [RHEA:24564]
  acetoacetate + succinyl-CoA = acetoacetyl-CoA + succinate [RHEA:25480]
